Organism: Selaginella moellendorffii
Source: MapMan bin assignment (PLAZA 5.0)

Genes assigned to this bin (2):
- SMO356G0397
- SMO164G0062

MapMan bin: Vesicle trafficking > post-Golgi trafficking > vesicle tethering > RAB5-RAB7-dependent pathway > RAB5 nucleotide exchange factor (VPS9)
Identifier: 22.3.4.5.2
Parent bin: Vesicle trafficking > post-Golgi trafficking > vesicle tethering > RAB5-RAB7-dependent pathway
